L-tryptophan degradation via kynurenine pathway in Abyssibacter profundi

Class: Amino-acid degradation. Proteins placed by automatic annotation (unreviewed entries).

Sub-pathway: L-kynurenine from L-tryptophan
Step 1 of 2: tryptophan 2,3-dioxygenase (EC 1.13.11.11). Genes: kynA (DEH80_15590, A0A383XQ61)
  L-tryptophan + O2 = N-formyl-L-kynurenine [RHEA:24536]
